Transferases: acyltransferases (EC 2.3) in the metabolic network seed_Seed158879_1 of Staphylococcus aureus (strain N315)

- glutathione gamma-glutamylaminopeptidase (rxn00350): L-cysteinylglycine + L-glutamate <=> glutathione + H2O [cytoplasm]. Genes: peg.207. EC 2.3.2.2, 3.4.19.13
- (5-Glutamyl)-peptide:amino-acid 5-glutamyltransferase (rxn02791): 3-cyano-L-alanine + H(+) + L-glutamate <=> gamma-glutamyl-beta-cyanoalanine + H2O [cytoplasm]. Genes: peg.207. EC 2.3.2.2
- gamma-glutamyltranspeptidase family protein (rxn02792): 3-cyano-L-alanine + H(+) + L-glutamate => gamma-glutamyl-beta-aminopropiononitrile + CO2 + H2O [cytoplasm]. Genes: peg.207. EC 2.3.2.2
- myristoyl-glycerol-3-phosphate O-acyltransferase (rxn10203): tetradecanoyl-CoA + sn-glycerol 3-phosphate => CoA + 1-tetradecanoyl-sn-glycerol 3-phosphate [cytoplasm]. Genes: peg.1107 and peg.1228. EC 2.3.1.15
- acyl-CoA:sn-glycerol-3-phosphate 1-O-acyltransferase (rxn10204): octadecanoyl-CoA + sn-glycerol 3-phosphate => CoA + 1-octadecanoyl-sn-glycero-3-phosphate [cytoplasm]. Genes: peg.1107 and peg.1228. EC 2.3.1.15
- 2-methylbutanoyl-CoA:[acyl-carrier-protein] transferase (rxn05358): CoA + 2-methylbutyryl-ACP <=> (2S)-2-methylbutanoyl-CoA + ACP [cytoplasm]. Genes: peg.1108. EC 2.3.1.0
- 4-methyl-3-oxo-hexanoyl-ACP:malonyl-[acyl-carrier-protein] C-acyltransferase (decarboxylating) (rxn05359): Malonyl-acyl-carrierprotein- + 2-methylbutyryl-ACP => 4-methyl-3-oxo-hexanoyl-ACP + CO2 + ACP [cytoplasm]. Genes: peg.866 and peg.867. EC 2.3.1.0
- 4-methyl-hexanoyl-ACP:malonyl-[acyl-carrier-protein] C-acyltransferase (decarboxylating) (rxn05363): Malonyl-acyl-carrierprotein- + 4-methyl-hexanoyl-ACP => 6-methyl-3-oxo-octanoyl-ACP + CO2 + ACP [cytoplasm]. Genes: peg.866 and peg.867. EC 2.3.1.0
- 6-methyl-octanoyl-ACP:malonyl-[acyl-carrier-protein] C-acyltransferase (decarboxylating) (rxn05367): Malonyl-acyl-carrierprotein- + 6-methyl-octanoyl-ACP => 8-methyl-3-oxo-decanoyl-ACP + CO2 + ACP [cytoplasm]. Genes: peg.866 and peg.867. EC 2.3.1.0
- 8-methyl-decanoyl-ACP:malonyl-[acyl-carrier-protein] C-acyltransferase (decarboxylating) (rxn05371): Malonyl-acyl-carrierprotein- + 8-methyl-decanoyl-ACP => CO2 + ACP + 10-methyl-3-oxo-dodecanoyl-ACP [cytoplasm]. Genes: peg.866 and peg.867. EC 2.3.1.0
- 10-methyl-dodecanoyl-ACP:malonyl-[acyl-carrier-protein] C-acyltransferase (decarboxylating) (rxn05375): Malonyl-acyl-carrierprotein- + 10-methyl-dodecanoyl-ACP => CO2 + ACP + 12-methyl-3-oxo-tetra-decanoyl-ACP [cytoplasm]. Genes: peg.866 and peg.867. EC 2.3.1.0
- 12-methyl-tetra-decanoyl-ACP:malonyl-[acyl-carrier-protein] C-acyltransferase (decarboxylating) (rxn05379): 12-methyl-tetra-decanoyl-ACP + Malonyl-acyl-carrierprotein- => CO2 + ACP + 14-methyl-3-oxo-hexa-decanoyl-ACP [cytoplasm]. Genes: peg.866 and peg.867. EC 2.3.1.0
- 3-methylbutanoyl-CoA:[acyl-carrier-protein] transferase (rxn05383): 3-methylbutanoyl-CoA + ACP <=> isovaleryl-ACP + CoA [cytoplasm]. Genes: peg.1108. EC 2.3.1.0
- 3-methylbutanoyl-ACP:malonyl-[acyl-carrier-protein] C-acyltransferase (decarboxylating) (rxn05384): isovaleryl-ACP + Malonyl-acyl-carrierprotein- => 5-methyl-3-oxo-hexanoyl-ACP + CO2 + ACP [cytoplasm]. Genes: peg.866 and peg.867. EC 2.3.1.0
- 5-methyl-hexanoyl-ACP:malonyl-[acyl-carrier-protein] C-acyltransferase (decarboxylating) (rxn05388): Malonyl-acyl-carrierprotein- + 5-methyl-hexanoyl-ACP => 7-methyl-3-oxo-octanoyl-ACP + CO2 + ACP [cytoplasm]. Genes: peg.866 and peg.867. EC 2.3.1.0
- 7-methyl-octanoyl-ACP:malonyl-[acyl-carrier-protein] C-acyltransferase (decarboxylating) (rxn05392): Malonyl-acyl-carrierprotein- + 7-methyl-octanoyl-ACP => 9-methyl-3-oxo-decanoyl-ACP + CO2 + ACP [cytoplasm]. Genes: peg.866 and peg.867. EC 2.3.1.0
- 9-methyl-decanoyl-ACP:malonyl-[acyl-carrier-protein] C-acyltransferase (decarboxylating) (rxn05396): Malonyl-acyl-carrierprotein- + 9-methyl-decanoyl-ACP => CO2 + ACP + 11-methyl-3-oxo-dodecanoyl-ACP [cytoplasm]. Genes: peg.866 and peg.867. EC 2.3.1.0
- 11-methyl-dodecanoyl-ACP:malonyl-[acyl-carrier-protein] C-acyltransferase (decarboxylating) (rxn05400): Malonyl-acyl-carrierprotein- + 11-methyl-dodecanoyl-ACP => CO2 + ACP + 13-methyl-3-oxo-tetra-decanoyl-ACP [cytoplasm]. Genes: peg.866 and peg.867. EC 2.3.1.0
- 13-methyl-tetra-decanoyl-ACP:malonyl-[acyl-carrier-protein] C-acyltransferase (decarboxylating) (rxn05404): 13-methyl-tetra-decanoyl-ACP + Malonyl-acyl-carrierprotein- => CO2 + ACP + 15-methyl-3-oxo-hexa-decanoyl-ACP [cytoplasm]. Genes: peg.866 and peg.867. EC 2.3.1.0
- 2-methylpropionyl-CoA:[acyl-carrier-protein] transferase (rxn05408): 2-methylpropanoyl-CoA + ACP <=> isobutyryl-ACP + CoA [cytoplasm]. Genes: peg.1108. EC 2.3.1.0
- 2-methylpropionyl-ACP:malonyl-[acyl-carrier-protein] C-acyltransferase (decarboxylating) (rxn05409): isobutyryl-ACP + Malonyl-acyl-carrierprotein- => 4-methyl-3-oxo-pentanoyl-ACP + CO2 + ACP [cytoplasm]. Genes: peg.866 and peg.867. EC 2.3.1.0
- 4-methyl-pentanoyl-ACP:malonyl-[acyl-carrier-protein] C-acyltransferase (decarboxylating) (rxn05413): Malonyl-acyl-carrierprotein- + 4-methyl-pentanoyl-ACP => 6-methyl-3-oxo-heptanoyl-ACP + CO2 + ACP [cytoplasm]. Genes: peg.866 and peg.867. EC 2.3.1.0
- 6-methyl-heptanoyl-ACP:malonyl-[acyl-carrier-protein] C-acyltransferase (decarboxylating) (rxn05417): Malonyl-acyl-carrierprotein- + 6-methyl-heptanoyl-ACP => 8-methyl-3-oxo-nonanoyl-ACP + CO2 + ACP [cytoplasm]. Genes: peg.866 and peg.867. EC 2.3.1.0
- 8-methyl-nonanoyl-ACP:malonyl-[acyl-carrier-protein] C-acyltransferase (decarboxylating) (rxn05421): Malonyl-acyl-carrierprotein- + 8-methyl-nonanoyl-ACP => CO2 + ACP + 10-methyl-3-oxo-undecanoyl-ACP [cytoplasm]. Genes: peg.866 and peg.867. EC 2.3.1.0
- 10-methyl-undecanoyl-ACP:malonyl-[acyl-carrier-protein] C-acyltransferase (decarboxylating) (rxn05425): Malonyl-acyl-carrierprotein- + 10-methyl-undecanoyl-ACP => CO2 + ACP + 12-methyl-3-oxo-tridecanoyl-ACP [cytoplasm]. Genes: peg.866 and peg.867. EC 2.3.1.0
- 12-methyl-tridecanoyl-ACP:malonyl-[acyl-carrier-protein] C-acyltransferase (decarboxylating) (rxn05429): 12-methyl-tridecanoyl-ACP + Malonyl-acyl-carrierprotein- => CO2 + ACP + 14-methyl-3-oxo-pentadecanoyl-ACP [cytoplasm]. Genes: peg.866 and peg.867. EC 2.3.1.0
- 12-methyl-tetra-decanoyl-ACP:[acyl-carrier-protein] transferase (rxn05451): CoA + 12-methyl-tetra-decanoyl-ACP <=> fa4coa + ACP [cytoplasm]. Genes: peg.1108. EC 2.3.1.0
- 14-methyl-hexa-decanoyl-ACP:[acyl-carrier-protein] transferase (rxn05452): CoA + 14-methyl-hexa-decanoyl-ACP <=> fa12coa + ACP [cytoplasm]. Genes: peg.1108. EC 2.3.1.0
- 13-methyl-tetra-decanoyl-ACP:[acyl-carrier-protein] transferase (rxn05453): CoA + 13-methyl-tetra-decanoyl-ACP <=> fa3coa + ACP [cytoplasm]. Genes: peg.1108. EC 2.3.1.0
- 15-methyl-hexa-decanoyl-ACP:[acyl-carrier-protein] transferase (rxn05454): CoA + 15-methyl-hexa-decanoyl-ACP <=> fa11coa + ACP [cytoplasm]. Genes: peg.1108. EC 2.3.1.0
- 12-methyl-tridecanoyl-ACP:[acyl-carrier-protein] transferase (rxn05455): CoA + 12-methyl-tridecanoyl-ACP <=> fa1coa + ACP [cytoplasm]. Genes: peg.1108. EC 2.3.1.0
- 14-methyl-pentadecanoyl-ACP:[acyl-carrier-protein] transferase (rxn05456): CoA + 14-methyl-pentadecanoyl-ACP <=> fa6coa + ACP [cytoplasm]. Genes: peg.1108. EC 2.3.1.0
- stearyl-ACP:[acyl-carrier-protein] transferase (rxn05459): octadecanoyl-CoA + ACP <=> CoA + Octodecanoyl-ACP [cytoplasm]. Genes: peg.1108. EC 2.3.1.3
- 3-Oxooctodecanoyl-ACP:malonyl-[acyl-carrier-protein] C-acyltransferase (decarboxylating) (rxn05460): palmitoyl-[acyl-carrier protein] + Malonyl-acyl-carrierprotein- => 3-Oxooctodecanoyl-ACP + CO2 + ACP [cytoplasm]. Genes: peg.866 and peg.867. EC 2.3.1.0
- (S)-2-methylbutanoyl-CoA:enzyme N6-(dihydrolipoyl)lysine S-(2-methylbutanoyl)transferase (rxn06335): CoA + [Dihydrolipoyllysine-residue (2-methylpropanoyl)transferase] S-(2-methylbutanoyl)dihydrolipoyllysine <=> (R)-dihydrolipoamide + (2S)-2-methylbutanoyl-CoA [cytoplasm]. Genes: peg.1391. EC 2.3.1.168
- 1-tetradecanoyl-sn-glycerol 3-phosphate O-acyltransferase (n-C12:0) (rxn08083): 1-dodecanoyl-sn-glycerol 3-phosphate + Dodecanoyl-ACP => ACP + 1,2-didodecanoyl-sn-glycerol 3-phosphate [cytoplasm]. Genes: peg.1599. EC 2.3.1.51
- 1-tetradec-7-enoyl-sn-glycerol 3-phosphate O-acyltransferase (n-C14:1) (rxn08085): (Z)-tetradec-7-enoyl-[acyl-carrier protein] + 1-(7Z-tetradecenoyl)-sn-glycero-3-phosphate(2-) => ACP + 1,2-ditetradec-7-enoyl-sn-glycerol 3-phosphate [cytoplasm]. Genes: peg.1599. EC 2.3.1.51
- 1-hexadecanoyl-sn-glycerol 3-phosphate O-acyltransferase (n-C16:0) (rxn08086): O-(S-hexadecanoylpantetheine-4'-phosphoryl)-L-serine residue + 1-hexadecanoyl-sn-glycerol 3-phosphate => 1,2-dihexadecanoyl-sn-glycerol 3-phosphate + ACP [cytoplasm]. Genes: peg.1599. EC 2.3.1.51
- 1-hexadec-7-enoyl-sn-glycerol 3-phosphate O-acyltransferase (n-C16:1) (rxn08087): Hexadecenoyl-ACP + 1-hexadec-9-enoyl-sn-glycerol 3-phosphate => ACP + 1,2-dihexadec-9-enoyl-sn-glycerol 3-phosphate [cytoplasm]. Genes: peg.1599. EC 2.3.1.51
- 1-octadecanoyl-sn-glycerol 3-phosphate O-acyltransferase (n-C18:0) (rxn08088): Octadecanoyl-ACP + 1-octadecanoyl-sn-glycero-3-phosphate => 1,2-dioctadecanoyl-sn-glycerol 3-phosphate + ACP [cytoplasm]. Genes: peg.1599. EC 2.3.1.51
- 1-octadec-7-enoyl-sn-glycerol 3-phosphate O-acyltransferase (n-C18:1) (rxn08089): Oleoyl-[acyl-carrier protein] + 1-octadec-11-enoyl-sn-glycerol 3-phosphate => ACP + 1,2-dioctadec-11-enoyl-sn-glycerol 3-phosphate [cytoplasm]. Genes: peg.1599. EC 2.3.1.51
- glycerol-3-phosphate acyltransferase (C12:0) (rxn08546): sn-glycerol 3-phosphate + Dodecanoyl-ACP => 1-dodecanoyl-sn-glycerol 3-phosphate + ACP [cytoplasm]. Genes: peg.1107 and peg.1228. EC 2.3.1.15
- glycerol-3-phosphate acyltransferase (C14:1) (rxn08548): sn-glycerol 3-phosphate + (Z)-tetradec-7-enoyl-[acyl-carrier protein] => ACP + 1-(7Z-tetradecenoyl)-sn-glycero-3-phosphate(2-) [cytoplasm]. Genes: peg.1107 and peg.1228. EC 2.3.1.15
- glycerol-3-phosphate acyltransferase (C16:0) (rxn08549): sn-glycerol 3-phosphate + O-(S-hexadecanoylpantetheine-4'-phosphoryl)-L-serine residue => 1-hexadecanoyl-sn-glycerol 3-phosphate + ACP [cytoplasm]. Genes: peg.1107 and peg.1228. EC 2.3.1.15
- glycerol-3-phosphate acyltransferase (C16:1) (rxn08550): sn-glycerol 3-phosphate + Hexadecenoyl-ACP => ACP + 1-hexadec-9-enoyl-sn-glycerol 3-phosphate [cytoplasm]. Genes: peg.1107 and peg.1228. EC 2.3.1.15
- glycerol-3-phosphate acyltransferase (C18:0) (rxn08551): sn-glycerol 3-phosphate + Octadecanoyl-ACP => 1-octadecanoyl-sn-glycero-3-phosphate + ACP [cytoplasm]. Genes: peg.1107 and peg.1228. EC 2.3.1.15
- glycerol-3-phosphate acyltransferase (C18:1) (rxn08552): sn-glycerol 3-phosphate + Oleoyl-[acyl-carrier protein] => 1-octadec-11-enoyl-sn-glycerol 3-phosphate + ACP [cytoplasm]. Genes: peg.1107 and peg.1228. EC 2.3.1.15
- isoheptadecanoyl-glycerol-3-phosphate O-acyltransferase (rxn10205): sn-glycerol 3-phosphate + fa11coa => CoA + 1-isoheptadecanoyl-sn-glycerol 3-phosphate [cytoplasm]. Genes: peg.1107 and peg.1228. EC 2.3.1.15
- anteisoheptadecanoyl-glycerol-3-phosphate O-acyltransferase (rxn10206): sn-glycerol 3-phosphate + fa12coa => CoA + 1-anteisoheptadecanoyl-sn-glycerol 3-phosphate [cytoplasm]. Genes: peg.1107 and peg.1228. EC 2.3.1.15
- isotetradecanoyl-glycerol-3-phosphate O-acyltransferase (rxn10207): sn-glycerol 3-phosphate + fa1coa => CoA + 1-isotetradecanoyl-sn-glycerol 3-phosphate [cytoplasm]. Genes: peg.1107 and peg.1228. EC 2.3.1.15
- isopentadecanoyl-glycerol-3-phosphate O-acyltransferase (rxn10208): sn-glycerol 3-phosphate + fa3coa => CoA + 1-isopentadecanoyl-sn-glycerol 3-phosphate [cytoplasm]. Genes: peg.1107 and peg.1228. EC 2.3.1.15
- anteisopentadecanoyl-glycerol-3-phosphate O-acyltransferase (rxn10209): sn-glycerol 3-phosphate + fa4coa => CoA + 1-anteisopentadecanoyl-sn-glycerol 3-phosphate [cytoplasm]. Genes: peg.1107 and peg.1228. EC 2.3.1.15
- isohexadecanoyl-glycerol-3-phosphate O-acyltransferase (rxn10210): sn-glycerol 3-phosphate + fa6coa => CoA + 1-isohexadecanoyl-sn-glycerol 3-phosphate [cytoplasm]. Genes: peg.1107 and peg.1228. EC 2.3.1.15
- palmitoyl-1-acylglycerol-3-phosphate O-acyltransferase (rxn10211): hexadecanoyl-CoA + 1-hexadecanoyl-sn-glycerol 3-phosphate => CoA + 1,2-dihexadecanoyl-sn-glycerol 3-phosphate [cytoplasm]. Genes: peg.1599. EC 2.3.1.51
- stearoyl-1-acylglycerol-3-phosphate O-acyltransferase (rxn10213): octadecanoyl-CoA + 1-octadecanoyl-sn-glycero-3-phosphate => CoA + 1,2-dioctadecanoyl-sn-glycerol 3-phosphate [cytoplasm]. Genes: peg.1599. EC 2.3.1.51
- isoheptadecanoyl-1-acylglycerol-3-phosphate O-acyltransferase (rxn10214): fa11coa + 1-isoheptadecanoyl-sn-glycerol 3-phosphate => CoA + 1,2-diisoheptadecanoyl-sn-glycerol 3-phosphate [cytoplasm]. Genes: peg.1599. EC 2.3.1.51
- anteisoheptadecanoyl-1-acylglycerol-3-phosphate O-acyltransferase (rxn10215): fa12coa + 1-anteisoheptadecanoyl-sn-glycerol 3-phosphate => CoA + 1,2-dianteisoheptadecanoyl-sn-glycerol 3-phosphate [cytoplasm]. Genes: peg.1599. EC 2.3.1.51
- isotetradecanoyl-1-acylglycerol-3-phosphate O-acyltransferase (rxn10216): fa1coa + 1-isotetradecanoyl-sn-glycerol 3-phosphate => CoA + 1,2-diisotetradecanoyl-sn-glycerol 3-phosphate [cytoplasm]. Genes: peg.1599. EC 2.3.1.51
- isopentadecanoyl-1-acylglycerol-3-phosphate O-acyltransferase (rxn10217): fa3coa + 1-isopentadecanoyl-sn-glycerol 3-phosphate => CoA + 1,2-diisopentadecanoyl-sn-glycerol 3-phosphate [cytoplasm]. Genes: peg.1599. EC 2.3.1.51
- anteisopentadecanoyl-1-acylglycerol-3-phosphate O-acyltransferase (rxn10218): fa4coa + 1-anteisopentadecanoyl-sn-glycerol 3-phosphate => CoA + 1,2-dianteisopentadecanoyl-sn-glycerol 3-phosphate [cytoplasm]. Genes: peg.1599. EC 2.3.1.51
- isohexadecanoyl-1-acylglycerol-3-phosphate O-acyltransferase (rxn10219): fa6coa + 1-isohexadecanoyl-sn-glycerol 3-phosphate => CoA + 1,2-diisohexadecanoyl-sn-glycerol 3-phosphate [cytoplasm]. Genes: peg.1599. EC 2.3.1.51
- acetyl-CoA:acetoacetyl-CoA C-acetyltransferase (thioester-hydrolysing, carboxymethyl-forming) (rxn01454): acetoacetyl-CoA + acetyl-CoA + H2O => (3S)-3-hydroxy-3-methylglutaryl-CoA + CoA + H(+) [cytoplasm]. Genes: peg.2419. EC 2.3.3.10
- Acetyl-CoA:L-homoserine O-acetyltransferase (rxn01303): acetyl-CoA + L-homoserine => CoA + O-acetyl-L-homoserine [cytoplasm]. Genes: peg.2652. EC 2.3.1.31
- Acyl-[acyl-carrier-protein]:malonyl-[acyl-carrier-protein] C-acyltransferase (decarboxylating) (rxn05347): Acetyl-ACP + Malonyl-acyl-carrierprotein- => CO2 + acetoacetyl-[acp] + ACP [cytoplasm]. Genes: peg.866 and peg.867. EC 2.3.1.179, 2.3.1.180, 2.3.1.41, 2.3.1.85
- Malonyl-CoA:[acyl-carrier-protein] S-malonyltransferase (rxn05465): malonyl-CoA + ACP <=> CoA + Malonyl-acyl-carrierprotein- [cytoplasm]. Genes: peg.1108. EC 2.3.1.39, 2.3.1.85, 2.3.1.86
- dodecanoyl-[acyl-carrier-protein]:malonyl-[acyl-carrier-protein] C-acyltransferase (decarboxylating) (rxn05345): Dodecanoyl-ACP + Malonyl-acyl-carrierprotein- => CO2 + 3-oxotetradecanoyl-acp + ACP [cytoplasm]. Genes: peg.866 and peg.867. EC 2.3.1.179, 2.3.1.180, 2.3.1.41, 2.3.1.85
- butyryl-[acyl-carrier protein]:malonyl-[acyl-carrier-protein] C-acyltransferase (decarboxylating) (rxn05346): Butyryl-ACP + Malonyl-acyl-carrierprotein- => CO2 + 3-Oxohexanoyl-[acp] + ACP [cytoplasm]. Genes: peg.866 and peg.867. EC 2.3.1.179, 2.3.1.180, 2.3.1.41, 2.3.1.85
- hexanoyl-[acyl-carrier protein]:malonyl-[acyl-carrier-protein] C-acyltransferase (decarboxylating) (rxn05350): Hexanoyl-ACP + Malonyl-acyl-carrierprotein- => CO2 + 3-oxooctanoyl-acp + ACP [cytoplasm]. Genes: peg.866 and peg.867. EC 2.3.1.179, 2.3.1.180, 2.3.1.41, 2.3.1.85
- Octanoyl-[acyl-carrier protein]:malonyl-[acyl-carrier-protein] C-acyltransferase (decarboxylating) (rxn05343): Octanoyl-ACP + Malonyl-acyl-carrierprotein- => CO2 + 3-oxodecanoyl-acp + ACP [cytoplasm]. Genes: peg.866 and peg.867. EC 2.3.1.179, 2.3.1.180, 2.3.1.41, 2.3.1.85
- Decanoyl-[acyl-carrier protein]:malonyl-[acyl-carrier-protein] C-acyltransferase (decarboxylating) (rxn05348): Decanoyl-ACP + Malonyl-acyl-carrierprotein- => CO2 + 3-oxododecanoyl-acp + ACP [cytoplasm]. Genes: peg.866 and peg.867. EC 2.3.1.179, 2.3.1.180, 2.3.1.41, 2.3.1.85
- Tetradecanoyl-[acyl-carrier protein]:malonyl-[acyl-carrier-protein] C-acyltransferase (decarboxylating) (rxn05344): myristoyl-[acyl-carrier protein] + Malonyl-acyl-carrierprotein- => CO2 + 3-oxohexadecanoyl-acp + ACP [cytoplasm]. Genes: peg.866 and peg.867. EC 2.3.1.179, 2.3.1.180, 2.3.1.41, 2.3.1.85
- glycerol-3-phosphate acyltransferase (C14:0) (rxn08547): sn-glycerol 3-phosphate + myristoyl-[acyl-carrier protein] => 1-tetradecanoyl-sn-glycerol 3-phosphate + ACP [cytoplasm]. Genes: peg.1107 and peg.1228. EC 2.3.1.15
- myristoyl-1-acylglycerol-3-phosphate O-acyltransferase (rxn10212): tetradecanoyl-CoA + 1-tetradecanoyl-sn-glycerol 3-phosphate => CoA + 1,2-ditetradecanoyl-sn-glycerol 3-phosphate [cytoplasm]. Genes: peg.1599. EC 2.3.1.51
- 1-tetradecanoyl-sn-glycerol 3-phosphate O-acyltransferase (n-C14:0) (rxn08084): 1-tetradecanoyl-sn-glycerol 3-phosphate + myristoyl-[acyl-carrier protein] => 1,2-ditetradecanoyl-sn-glycerol 3-phosphate + ACP [cytoplasm]. Genes: peg.1599. EC 2.3.1.51
- glycerol-3-phosphate: acyl-coa acyltransferase (16:0) (rxn10202): hexadecanoyl-CoA + sn-glycerol 3-phosphate => CoA + 1-hexadecanoyl-sn-glycerol 3-phosphate [cytoplasm]. Genes: peg.1107 and peg.1228. EC 2.3.1.15
- (3R)-3-Hydroxybutanoyl-[acyl-carrier-protein] hydro-lyase (rxn05333): (R)-3-Hydroxydecanoyl-[acyl-carrier protein] <=> trans-Dec-2-enoyl-[acp] + H2O [cytoplasm]. Genes: peg.1968. EC 2.3.1.85, 2.3.1.86
- (3R)-3-Hydroxybutanoyl-[acyl-carrier-protein] hydro-lyase (rxn05331): trans-Dodec-2-enoyl-[acp] + H2O <=> D-3-Hydroxydodecanoyl-[acp] [cytoplasm]. Genes: peg.1968. EC 2.3.1.85, 2.3.1.86, 4.2.1.59
- (3R)-3-Hydroxypalmitoyl-[acyl-carrier-protein] hydro-lyase (rxn05335): (3R)-3-Hydroxytetradecanoyl-[acyl-carrier protein] <=> (2E)-Tetradecenoyl-[acp] + H2O [cytoplasm]. Genes: peg.1968. EC 2.3.1.85, 2.3.1.86, 4.2.1.59
- (3R)-3-Hydroxypalmitoyl-[acyl-carrier-protein] hydro-lyase (rxn05332): trans-Hexadec-2-enoyl-[acp] + H2O <=> (3R)-3-Hydroxypalmitoyl-[acyl-carrier protein] [cytoplasm]. Genes: peg.1968. EC 2.3.1.85, 2.3.1.86, 4.2.1.59
- (3R)-3-Hydroxybutanoyl-[acyl-carrier-protein] hydro-lyase (rxn05329): trans-but-2-enoyl-[acp] + H2O <=> (3R)-3-Hydroxybutanoyl-[acyl-carrier protein] [cytoplasm]. Genes: peg.1968. EC 2.3.1.85, 2.3.1.86, 4.2.1.59
- (3R)-3-Hydroxybutanoyl-[acyl-carrier-protein] hydro-lyase (rxn05330): (2E)-Hexenoyl-[acp] + H2O <=> D-3-Hydroxyhexanoyl-[acp] [cytoplasm]. Genes: peg.1968. EC 2.3.1.85, 2.3.1.86, 4.2.1.59
- (3R)-3-Hydroxybutanoyl-[acyl-carrier-protein] hydro-lyase (rxn05334): (3R)-3-Hydroxyoctanoyl-[acyl-carrier protein] <=> (2E)-Octenoyl-[acp] + H2O [cytoplasm]. Genes: peg.1968. EC 2.3.1.85, 2.3.1.86, 4.2.1.59
- (3R)-3-Hydroxydecanoyl-[acyl-carrier-protein]:NADP+ oxidoreductase (rxn05338): NADP(+) + (R)-3-Hydroxydecanoyl-[acyl-carrier protein] <=> NADPH + 3-oxodecanoyl-acp [cytoplasm]. Genes: peg.1109. EC 2.3.1.85, 2.3.1.86, 1.1.1.100
- (3R)-3-Hydroxydodecanoyl-[acyl-carrier-protein]:NADP+ oxidoreductase (rxn05340): NADP(+) + D-3-Hydroxydodecanoyl-[acp] <=> NADPH + 3-oxododecanoyl-acp [cytoplasm]. Genes: peg.1109. EC 2.3.1.85, 2.3.1.86, 1.1.1.100
- (3R)-3-Hydroxytetradecanoyl-[acyl-carrier-protein]:NADP+ oxidoreductase (rxn05342): NADP(+) + (3R)-3-Hydroxytetradecanoyl-[acyl-carrier protein] <=> NADPH + 3-oxotetradecanoyl-acp [cytoplasm]. Genes: peg.1109. EC 2.3.1.85, 2.3.1.86, 1.1.1.100
- (3R)-3-Hydroxypalmitoyl-[acyl-carrier-protein]:NADP+ oxidoreductase (rxn05336): NADP(+) + (3R)-3-Hydroxypalmitoyl-[acyl-carrier protein] <=> NADPH + 3-oxohexadecanoyl-acp [cytoplasm]. Genes: peg.1109. EC 2.3.1.85, 2.3.1.86, 1.1.1.100
- (3R)-3-Hydroxybutanoyl-[acyl-carrier protein]:NADP+ oxidoreductase (rxn05339): NADP(+) + (3R)-3-Hydroxybutanoyl-[acyl-carrier protein] <=> NADPH + acetoacetyl-[acp] [cytoplasm]. Genes: peg.1109. EC 2.3.1.85, 2.3.1.86, 1.1.1.100
- (3R)-3-Hydroxyhexanoyl-[acyl-carrier-protein]:NADP+ oxidoreductase (rxn05337): NADP(+) + D-3-Hydroxyhexanoyl-[acp] <=> NADPH + 3-Oxohexanoyl-[acp] [cytoplasm]. Genes: peg.1109. EC 2.3.1.85, 2.3.1.86, 1.1.1.100
- (3R)-3-Hydroxyoctanoyl-[acyl-carrier-protein]:NADP+ oxidoreductase (rxn05341): NADP(+) + (3R)-3-Hydroxyoctanoyl-[acyl-carrier protein] <=> NADPH + 3-oxooctanoyl-acp [cytoplasm]. Genes: peg.1109. EC 2.3.1.85, 2.3.1.86, 1.1.1.100
- butanoyl-CoA:acetyl-CoA C-butanoyltransferase (rxn00874): acetyl-CoA + butanoyl-CoA <=> 3-oxohexanoyl-CoA + CoA [cytoplasm]. Genes: peg.228 or peg.548 or peg.349. EC 2.3.1.16, 2.3.1.9
- acetyl-CoA:[acyl-carrier-protein] S-acetyltransferase (rxn05349): acetyl-CoA + ACP <=> CoA + Acetyl-ACP [cytoplasm]. Genes: peg.866 and peg.867. EC 2.3.1.179, 2.3.1.180, 2.3.1.38, 2.3.1.85
- succinyl-CoA:enzyme N6-(dihydrolipoyl)lysine S-succinyltransferase (rxn01872): succinyl-CoA + (R)-dihydrolipoamide <=> CoA + S-succinyl-dihydrolipoamide [cytoplasm]. Genes: peg.1287. EC 2.3.1.61
- 2-methylpropanoyl-CoA:enzyme N6-(dihydrolipoyl)lysine S-(2-methylpropanoyl)transferase (rxn01925): 2-methylpropanoyl-CoA + (R)-dihydrolipoamide <=> CoA + S-(2-methylpropanoyl)-dihydrolipoamide [cytoplasm]. Genes: peg.1391. EC 2.3.1.168
- 3-methylbutanoyl-CoA:enzyme N6-(dihydrolipoyl)lysine S-(3-methylbutanoyl)transferase (rxn06586): 3-methylbutanoyl-CoA + (R)-dihydrolipoamide <=> CoA + [Dihydrolipoyllysine-residue (2-methylpropanoyl)transferase] S-(3-methylbutanoyl)dihydrolipoyllysine [cytoplasm]. Genes: peg.1391. EC 2.3.1.168
- Acetyl-CoA:D-glucosamine-1-phosphate N-acetyltransferase (rxn03638): acetyl-CoA + alpha-D-glucosamine 1-phosphate => CoA + N-acetyl-D-mannosamine 1-phosphate + H(+) [cytoplasm]. Genes: peg.470. EC 2.3.1.157
- Acetyl-CoA:glycine C-acetyltransferase (rxn00274): acetyl-CoA + glycine <=> (2S)-2-amino-3-oxobutanoate + CoA [cytoplasm]. Genes: peg.522. EC 2.3.1.29
- acetyl-CoA:3-methyl-2-oxobutanoate C-acetyltransferase (thioester-hydrolysing, carboxymethyl-forming) (rxn00902): acetyl-CoA + 3-methyl-2-oxobutanoate + H2O => CoA + H(+) + (2S)-2-isopropylmalate [cytoplasm]. Genes: peg.1927. EC 2.3.3.13
- propanoyl-CoA:formate C-propanoyltransferase (rxn04794): propanoyl-CoA + formate <=> CoA + 2-oxobutanoate [cytoplasm]. Genes: peg.223. EC 2.3.1.54
- propanoyl-CoA:phosphate propanoyltransferase (rxn00670): propanoyl-CoA + phosphate <=> CoA + propanoyl phosphate [cytoplasm]. Genes: peg.560. EC 2.3.1.8, 2.3.1.222
- Acetyl-CoA:formate C-acetyltransferase (rxn00157): acetyl-CoA + formate <=> CoA + pyruvate [cytoplasm]. Genes: peg.223 and peg.224. EC 2.3.1.54
- acetyl-CoA:phosphate acetyltransferase (rxn00173): acetyl-CoA + phosphate <=> CoA + acetyl phosphate [cytoplasm]. Genes: peg.560. EC 2.3.1.8
- acetyl-CoA:L-serine O-acetyltransferase (rxn00423): acetyl-CoA + L-serine => CoA + O-acetyl-L-serine [cytoplasm]. Genes: peg.2666. EC 2.3.1.30
- acetyl-CoA:enzyme N6-(dihydrolipoyl)lysine S-acetyltransferase (rxn01871): acetyl-CoA + (R)-dihydrolipoamide <=> CoA + (R)-S(6)-acetyldihydrolipoamide [cytoplasm]. Genes: peg.975. EC 2.3.1.12
- Decanoyl-CoA:acetyl-CoA C-acyltransferase (rxn03243): decanoyl-CoA + acetyl-CoA <=> CoA + 3-oxododecanoyl-CoA [cytoplasm]. Genes: peg.228 or peg.548 or peg.349. EC 2.3.1.16
- Acetyl-CoA:acetyl-CoA C-acetyltransferase (rxn00178): acetoacetyl-CoA + CoA <=> 2 acetyl-CoA [cytoplasm]. Genes: peg.228 or peg.548 or peg.349. EC 2.3.1.9, 2.3.1.16
- acetyl-CoA:propanoyl-CoA 2-C-acetyltransferase (rxn00676): acetyl-CoA + propanoyl-CoA <=> 2-methyl-3-oxobutanoyl-CoA + CoA [cytoplasm]. Genes: peg.228 or peg.548 or peg.349. EC 2.3.1.9, 2.3.1.16
- Hexanoyl-CoA:acetyl-CoA C-acyltransferase (rxn03248): 3-oxooctanoyl-CoA + CoA <=> hexanoyl-CoA + acetyl-CoA [cytoplasm]. Genes: peg.228 or peg.548 or peg.349. EC 2.3.1.16, 2.3.1.9
- Octanoyl-CoA:acetyl-CoA C-acyltransferase (rxn02680): octanoyl-CoA + acetyl-CoA <=> 3-oxodecanoyl-CoA + CoA [cytoplasm]. Genes: peg.228 or peg.548 or peg.349. EC 2.3.1.16
- Lauroyl-CoA:acetyl-CoA C-acyltransferase (rxn06510): dodecanoyl-CoA + acetyl-CoA <=> 3-oxotetradecanoyl-CoA + CoA [cytoplasm]. Genes: peg.228 or peg.548 or peg.349. EC 2.3.1.16
- myristoyl-CoA:acetylCoA C-myristoyltransferase (rxn02804): acetyl-CoA + tetradecanoyl-CoA <=> 3-oxohexadecanoyl-CoA + CoA [cytoplasm]. Genes: peg.228 or peg.548 or peg.349. EC 2.3.1.16, 2.3.1.155, 2.3.1.9
- Acetyl-CoA:L-2,3,4,5-tetrahydrodipicolinate N2-acetyltransferase (rxn03030): acetyl-CoA + (S)-2,3,4,5-tetrahydrodipicolinate + H2O <=> CoA + L-2-acetamido-6-oxoheptanedioate [cytoplasm]. Genes: peg.1272. EC 2.3.1.89
- acetyl-CoA:oxaloacetate C-acetyltransferase (thioester-hydrolysing) (rxn00256): acetyl-CoA + oxaloacetate + H2O => citrate + CoA + H(+) [cytoplasm]. Genes: peg.1568. EC 2.3.3.16, 2.3.3.1
- N2-Acetyl-L-ornithine:L-glutamate N-acetyltransferase (rxn01636): N-acetyl-L-glutamate + L-ornithine <=> L-glutamate + N(2)-acetyl-L-ornithine [cytoplasm]. Genes: peg.181. EC 2.3.1.35
- Acetyl-CoA:maltose O-acetyltransferase (rxn01133): acetyl-CoA + D-maltose => CoA + Acetyl-maltose [cytoplasm]. Genes: peg.2428. EC 2.3.1.79
- acetyl-CoA:L-glutamate N-acetyltransferase (rxn00192): acetyl-CoA + L-glutamate => CoA + N-acetyl-L-glutamate + H(+) [cytoplasm]. Genes: peg.181. EC 2.3.1.1
- 6-Carboxyhexanoyl-CoA:L-alanine C-carboxyhexanoyltransferase (decarboxylating) (rxn02297): L-alanine + H(+) + 6-carboxyhexanoyl-CoA => CoA + CO2 + (8S)-8-amino-7-oxononanoate [cytoplasm]. Genes: peg.2297. EC 2.3.1.47
